Cell division > meiotic recombination > meiotic crossover > class II interference-insensitive crossover pathway > MUS81-independent pathway > endonuclease (FAN1)
Marchantia polymorpha, MapMan bin assignment (MapMan store resource 538)

Identifier: 13.3.5.2.2.1
Parent bin: Cell division > meiotic recombination > meiotic crossover > class II interference-insensitive crossover pathway > MUS81-independent pathway

Genes assigned to this bin (1):
- mapoly0005s0042
